Pathway: Glycine, serine and threonine metabolism - Alosa sapidissima (American shad)
KEGG pathway asad00260
Organism: Alosa sapidissima (American shad) (Eukaryotes > Animals > Fishes > other Teleostei)
The steps and any description are KEGG's general ones. This genome's genes are matched to them by orthology.
Class: Metabolism > Amino acid metabolism

## Serine biosynthesis, glycerate-3P => serine (module M00020, complete in this genome)
(1) 3-Phospho-D-glycerate <=> 3-Phosphonooxypyruvate. 3-Phospho-D-glycerate + NAD+ <=> 3-Phosphonooxypyruvate + NADH + H+ (R01513, EC 1.1.1.95). Catalysed by D-3-phosphoglycerate dehydrogenase / 2-oxoglutarate reductase: phgdh (121696033).
(2) 3-Phosphonooxypyruvate <=> O-Phospho-L-serine. O-Phospho-L-serine + 2-Oxoglutarate <=> 3-Phosphonooxypyruvate + L-Glutamate (R04173, EC 2.6.1.52). Catalysed by phosphoserine aminotransferase: psat1 (121715264).
(3) O-Phospho-L-serine => L-Serine. O-Phospho-L-serine + H2O <=> L-Serine + Orthophosphate (R00582, EC 3.1.3.3). Catalysed by phosphoserine phosphatase: psph (121683694).

## Betaine biosynthesis, choline => betaine (module M00555, complete in this genome)
(1) Choline => Betaine aldehyde. Choline + Acceptor <=> Betaine aldehyde + Reduced acceptor (R01025, EC 1.1.99.1). Catalysed by choline dehydrogenase: chdh (121713058).
(2) Betaine aldehyde => Betaine. Betaine aldehyde + NAD+ + H2O <=> Betaine + NADH + 2 H+ (R02565, EC 1.2.1.8). Catalysed by aldehyde dehydrogenase family 7 member A1: aldh7a1 (121680037). Alternatively: Betaine aldehyde + NADP+ + H2O <=> Betaine + NADPH + 2 H+ (R02566, EC 1.2.1.8). Catalysed by aldehyde dehydrogenase family 7 member A1: aldh7a1.

## Glycine cleavage system (module M00621, complete in this genome)
(1) Glycine + Lipoylprotein <=> [Protein]-S8-aminomethyldihydrolipoyllysine + CO2 (R03425, EC 1.4.4.2). Catalysed by glycine cleavage system P protein (glycine dehydrogenase): gldc (121715545).
(2) [Protein]-S8-aminomethyldihydrolipoyllysine + Tetrahydrofolate <=> Dihydrolipoylprotein + 5,10-Methylenetetrahydrofolate + Ammonia (R04125, EC 2.1.2.10). Catalysed by glycine cleavage system T protein (aminomethyltransferase): amt (121713868).
(3) Dihydrolipoylprotein => Lipoylprotein. Dihydrolipoylprotein + NAD+ <=> Lipoylprotein + NADH + H+ (R03815, EC 1.8.1.4). Catalysed by dihydrolipoyl dehydrogenase: 121697577, dldh (121723917).
(4) From the substrate of step 2: Glycine + Tetrahydrofolate => Ammonia + 5,10-Methylenetetrahydrofolate. Glycine + Tetrahydrofolate + NAD+ <=> 5,10-Methylenetetrahydrofolate + Ammonia + CO2 + NADH + H+ (R01221, EC 1.4.1.27). Catalysed by glycine cleavage system P protein (glycine dehydrogenase): gldc; dihydrolipoyl dehydrogenase: 121697577, dldh; glycine cleavage system T protein (aminomethyltransferase): amt; glycine cleavage system H protein: gcshb (121682253), gcsha (121723315).

## Betaine metabolism, animals, betaine => glycine (module M00974, complete in this genome)
(1) Betaine => N,N-Dimethylglycine. Betaine + L-Homocysteine <=> N,N-Dimethylglycine + L-Methionine (R02821, EC 2.1.1.5). Catalysed by betaine-homocysteine S-methyltransferase: bhmt (121679640), 121715062, 121715066, 121716102.
(2) N,N-Dimethylglycine => Sarcosine. N,N-Dimethylglycine + Tetrahydrofolate + Electron-transferring flavoprotein <=> Sarcosine + 5,10-Methylenetetrahydrofolate + Reduced electron-transferring flavoprotein (R01565, EC 1.5.8.4). Catalysed by dimethylglycine dehydrogenase: dmgdh (121679635).
(3) Sarcosine => Glycine. Sarcosine + Tetrahydrofolate + Electron-transferring flavoprotein <=> Glycine + 5,10-Methylenetetrahydrofolate + Reduced electron-transferring flavoprotein (R00611, EC 1.5.8.3). Catalysed by sarcosine dehydrogenase: sardh (121680226).

## Cysteine biosynthesis, homocysteine + serine => cysteine (module M00338, complete in this genome)
(1) L-Serine + L-Homocysteine => L-Cystathionine. L-Serine + L-Homocysteine <=> L-Cystathionine + H2O (R01290, EC 4.2.1.22). Catalysed by cystathionine beta-synthase: 121696249, cbsa (121698294).
(2) L-Cystathionine <=> L-Cysteine. L-Cystathionine + H2O <=> L-Cysteine + Ammonia + 2-Oxobutanoate (R01001, EC 4.4.1.1). Catalysed by cystathionine gamma-lyase: 121678245.

## Creatine pathway (module M00047, complete in this genome)
(1) L-Arginine => Guanidinoacetate. L-Arginine + Glycine <=> L-Ornithine + Guanidinoacetate (R00565, EC 2.1.4.1). Catalysed by glycine amidinotransferase: gatm (121682176), 121706920.
(2) Guanidinoacetate => Creatine. S-Adenosyl-L-methionine + Guanidinoacetate <=> S-Adenosyl-L-homocysteine + Creatine (R01883, EC 2.1.1.2). Catalysed by guanidinoacetate N-methyltransferase: gamt (121724935).
(3) Creatine => Phosphocreatine. ATP + Creatine <=> ADP + Phosphocreatine (R01881, EC 2.7.3.2). Catalysed by creatine kinase: 121682455, ckmt2a (121698864), ckba (121705078), ckbb (121711893), ckmt2b (121715064), 121724460; creatine kinase M-type: ckmb (121683929), ckma (121708724), zgc:172076 (121719332).
(4) Phosphocreatine => Creatinine. Phosphocreatine <=> Creatinine + Orthophosphate (R07420). Non-enzymatic.

## Betaine degradation, bacteria, betaine => pyruvate (module M00975, partly present)
(1) Betaine => N,N-Dimethylglycine. Reaction R13016. No gene is listed for this step.
(2) N,N-Dimethylglycine => Sarcosine. Reaction R01565 (dmgdh), as in step 2 of module M00974.
(3) Sarcosine => Glycine. Sarcosine + H2O + Oxygen <=> Glycine + Formaldehyde + Hydrogen peroxide (R00610, EC 1.5.3.1). Catalysed by sarcosine oxidase / L-pipecolate oxidase: pipox (121684130), 121709805, 121719826.
(4) Glycine <=> L-Serine. 5,10-Methylenetetrahydrofolate + Glycine + H2O <=> Tetrahydrofolate + L-Serine (R00945, EC 2.1.2.1). Catalysed by glycine hydroxymethyltransferase: shmt1 (121704614), shmt2 (121706822).
(5) L-Serine => Pyruvate. L-Serine <=> Pyruvate + Ammonia (R00220, EC 4.3.1.17, 4.3.1.19). Catalysed by threonine dehydratase: 121685480; L-serine/L-threonine ammonia-lyase: 121690463, sdsl (121693196).

## Further reactions
- L-Threonine <=> Glycine. L-Threonine <=> Glycine + Acetaldehyde (R00751, EC 4.1.2.48). Catalysed by threonine aldolase: tha1 (121700596).
- Glycine => Glyoxylate. Glycine + H2O + Oxygen <=> Glyoxylate + Ammonia + Hydrogen peroxide (R00366, EC 1.4.3.3). Catalysed by D-amino-acid oxidase: 121715572.
- Glycine <=> Sarcosine. S-Adenosyl-L-methionine + Glycine <=> S-Adenosyl-L-homocysteine + Sarcosine (R00367, EC 2.1.1.20). Catalysed by glycine N-methyltransferase: gnmt (121693414).
- Glycine <=> L-2-Amino-3-oxobutanoic acid. Acetyl-CoA + Glycine <=> CoA + L-2-Amino-3-oxobutanoic acid (R00371, EC 2.3.1.29). Catalysed by glycine C-acetyltransferase: gcat (121706173).
- Aminoacetone => Methylglyoxal. Aminoacetone + H2O + Oxygen <=> Methylglyoxal + Ammonia + Hydrogen peroxide (R02529, EC 1.4.3.21, 1.4.3.4). Catalysed by monoamine oxidase: si:ch211-127i16.2 (121679557), maoa (121698430); primary-amine oxidase: aoc2 (121706262).
- Glycine <=> Glyoxylate. Glycine + 2-Oxoglutarate <=> Glyoxylate + L-Glutamate (R00372, EC 2.6.1.44). Catalysed by alanine-glyoxylate transaminase / (R)-3-amino-2-methylpropionate-pyruvate transaminase: agxt2 (121679967); alanine-glyoxylate transaminase / serine-glyoxylate transaminase / serine-pyruvate transaminase: agxta (121678467), agxtb (121712360).
- Glycine => 5-Aminolevulinate. Succinyl-CoA + Glycine <=> 5-Aminolevulinate + CoA + CO2 (R00830, EC 2.3.1.37). Catalysed by 5-aminolevulinate synthase: alas1 (121706883), alas2 (121713231).
- Glycine <=> L-Allothreonine. L-Allothreonine <=> Glycine + Acetaldehyde (R06171, EC 4.1.2.48). Catalysed by threonine aldolase: tha1.
- L-Threonine => 2-Oxobutanoate. L-Threonine <=> 2-Oxobutanoate + Ammonia (R00996, EC 4.3.1.19). Catalysed by threonine dehydratase: 121685480; L-serine/L-threonine ammonia-lyase: 121690463, sdsl.
- L-Threonine => L-2-Amino-3-oxobutanoic acid. L-Threonine + NAD+ <=> L-2-Amino-3-oxobutanoic acid + NADH + H+ (R01465, EC 1.1.1.103). Catalysed by threonine 3-dehydrogenase: 121693371, tdh2 (121693721), tdh (121711909).
- L-Serine <=> Hydroxypyruvate. L-Serine + Pyruvate <=> Hydroxypyruvate + L-Alanine (R00585, EC 2.6.1.51). Catalysed by alanine-glyoxylate transaminase / serine-glyoxylate transaminase / serine-pyruvate transaminase: agxta, agxtb.
- L-Serine <=> Glycine. L-Serine + Glyoxylate <=> Hydroxypyruvate + Glycine (R00588, EC 2.6.1.45). Catalysed by alanine-glyoxylate transaminase / serine-glyoxylate transaminase / serine-pyruvate transaminase: agxta, agxtb.
- D-Serine <=> Pyruvate. D-Serine <=> Pyruvate + Ammonia (R00221, EC 4.3.1.18). Catalysed by D-serine ammonia-lyase: zgc:162816 (121698085).
- L-Serine => L-Cysteine. L-Serine + Hydrogen sulfide <=> L-Cysteine + H2O (R00891, EC 4.2.1.22). Catalysed by cystathionine beta-synthase: 121696249, cbsa.
- D-Glycerate <=> Hydroxypyruvate. D-Glycerate + NAD+ <=> Hydroxypyruvate + NADH + H+ (R01388, EC 1.1.1.81). Catalysed by glyoxylate/hydroxypyruvate reductase: grhpra (121681285), grhprb (121723717).
- D-Glycerate <=> Hydroxypyruvate. D-Glycerate + NADP+ <=> Hydroxypyruvate + NADPH + H+ (R01392, EC 1.1.1.79, 1.1.1.81). Catalysed by glyoxylate/hydroxypyruvate reductase: grhpra, grhprb.
- D-Glycerate => 2-Phospho-D-glycerate. D-Glycerate + ATP <=> 2-Phospho-D-glycerate + ADP (R08572, EC 2.7.1.165). Catalysed by glycerate 2-kinase: glyctk (121707026).
- 2-Phospho-D-glycerate <=> 3-Phospho-D-glycerate (R01518, EC 5.4.2.11). Catalysed by 2,3-bisphosphoglycerate-dependent phosphoglycerate mutase: pgam2 (121680260), pgam1a (121685071), pgam1b (121718768); bisphosphoglycerate/phosphoglycerate mutase: bpgm (121724291).

## Modules complete in this genome
- Serine biosynthesis, glycerate-3P => serine (M00020)
- Cysteine biosynthesis, homocysteine + serine => cysteine (M00338)
- Creatine pathway (M00047)
- Betaine biosynthesis, choline => betaine (M00555)
- Glycine cleavage system (M00621)
- Betaine metabolism, animals, betaine => glycine (M00974)
